# Histidine metabolism - Nocardiopsis changdeensis
KEGG pathway ncg00340
Organism: Nocardiopsis changdeensis (Prokaryotes > Bacteria > Actinomycetota > Nocardiopsis)
Projected from a reference pathway through KEGG orthologs, so not all of it need apply to this organism.
Only part of this genome's gene assignments is listed here.
Class: Metabolism > Amino acid metabolism

Histidine biosynthesis, PRPP => histidine (module M00026, complete in this genome)
1. 5-Phospho-alpha-D-ribose 1-diphosphate <=> 1-(5-Phospho-D-ribosyl)-ATP. 1-(5-Phospho-D-ribosyl)-ATP + Diphosphate <=> ATP + 5-Phospho-alpha-D-ribose 1-diphosphate (R01071, EC 2.4.2.17). Catalysed by ATP phosphoribosyltransferase: KGD84_01180.
2. 1-(5-Phospho-D-ribosyl)-ATP => Phosphoribosyl-AMP. 1-(5-Phospho-D-ribosyl)-ATP + H2O <=> Phosphoribosyl-AMP + Diphosphate (R04035, EC 3.6.1.31). Catalysed by phosphoribosyl-ATP pyrophosphohydrolase: KGD84_01175.
3. Phosphoribosyl-AMP => 5-(5-Phospho-D-ribosylaminoformimino)-1-(5-phosphoribosyl)-imidazole-4-carboxamide. Phosphoribosyl-AMP + H2O <=> 5-(5-Phospho-D-ribosylaminoformimino)-1-(5-phosphoribosyl)-imidazole-4-carboxamide (R04037, EC 3.5.4.19). Catalysed by phosphoribosyl-AMP cyclohydrolase: hisI (KGD84_22755).
4. 5-(5-Phospho-D-ribosylaminoformimino)-1-(5-phosphoribosyl)-imidazole-4-carboxamide <=> N-(5'-Phospho-D-1'-ribulosylformimino)-5-amino-1-(5''-phospho-D-ribosyl)-4-imidazolecarboxamide (R04640, EC 5.3.1.16). Catalysed by phosphoribosyl isomerase A: priA (KGD84_22785).
5. N-(5'-Phospho-D-1'-ribulosylformimino)-5-amino-1-(5''-phospho-D-ribosyl)-4-imidazolecarboxamide => D-erythro-1-(Imidazol-4-yl)glycerol 3-phosphate. N-(5'-Phospho-D-1'-ribulosylformimino)-5-amino-1-(5''-phospho-D-ribosyl)-4-imidazolecarboxamide + L-Glutamine <=> D-erythro-1-(Imidazol-4-yl)glycerol 3-phosphate + 1-(5'-Phosphoribosyl)-5-amino-4-imidazolecarboxamide + L-Glutamate (R04558, EC 4.3.2.10). Catalysed by imidazole glycerol-phosphate synthase subunit HisF: hisF (KGD84_22780); imidazole glycerol-phosphate synthase subunit HisH: hisH (KGD84_22790).
6. D-erythro-1-(Imidazol-4-yl)glycerol 3-phosphate => 3-(Imidazol-4-yl)-2-oxopropyl phosphate. D-erythro-1-(Imidazol-4-yl)glycerol 3-phosphate <=> 3-(Imidazol-4-yl)-2-oxopropyl phosphate + H2O (R03457, EC 4.2.1.19). Catalysed by imidazoleglycerol-phosphate dehydratase: hisB (KGD84_22800).
7. 3-(Imidazol-4-yl)-2-oxopropyl phosphate <=> L-Histidinol phosphate. L-Histidinol phosphate + 2-Oxoglutarate <=> 3-(Imidazol-4-yl)-2-oxopropyl phosphate + L-Glutamate (R03243, EC 2.6.1.9). Catalysed by histidinol-phosphate aminotransferase: KGD84_13875, KGD84_22805, hisC (KGD84_30860).
8. L-Histidinol phosphate => L-Histidinol. L-Histidinol phosphate + H2O <=> L-Histidinol + Orthophosphate (R03013, EC 3.1.3.15). Catalysed by histidinol-phosphatase: hisN (KGD84_05520).
9. L-Histidinol => L-Histidinal. L-Histidinol + NAD+ <=> L-Histidinal + NADH + H+ (R03012, EC 1.1.1.23). Catalysed by histidinol dehydrogenase: hisD (KGD84_22810).
10. L-Histidinal => L-Histidine. L-Histidinal + H2O + NAD+ <=> L-Histidine + NADH + H+ (R01163, EC 1.1.1.23). Catalysed by histidinol dehydrogenase: hisD.

Ergothioneine biosynthesis, bacteria, histidine => ergothioneine (module M01062, partly present)
1. L-Glutamate + L-Cysteine => gamma-L-Glutamyl-L-cysteine. ATP + L-Glutamate + L-Cysteine <=> ADP + Orthophosphate + gamma-L-Glutamyl-L-cysteine (R00894, EC 6.3.2.2). Catalysed by glutamate---cysteine ligase: egtA (KGD84_24175).
2. New starting compound: L-Histidine => Hercynine. L-Histidine + 3 S-Adenosyl-L-methionine + H+ <=> Hercynine + 3 S-Adenosyl-L-homocysteine (R01169, EC 2.1.1.44). Catalysed by L-histidine Nalpha-methyltransferase: egtD (KGD84_24160).
3. gamma-L-Glutamyl-L-cysteine + Hercynine => gamma-L-Glutamyl-S-(hercyn-2-yl)-L-cysteine S-oxide. Hercynine + gamma-L-Glutamyl-L-cysteine + Oxygen <=> gamma-L-Glutamyl-S-(hercyn-2-yl)-L-cysteine S-oxide + H2O (R11013, EC 1.14.99.50). Catalysed by gamma-glutamyl hercynylcysteine S-oxide synthase: egtB (KGD84_24170).
4. gamma-L-Glutamyl-S-(hercyn-2-yl)-L-cysteine S-oxide => S-(Hercyn-2-yl)-L-cysteine S-oxide. gamma-L-Glutamyl-S-(hercyn-2-yl)-L-cysteine S-oxide + H2O <=> S-(Hercyn-2-yl)-L-cysteine S-oxide + L-Glutamate (R11021, EC 3.5.1.118). Catalysed by gamma-glutamyl hercynylcysteine S-oxide hydrolase: egtC (KGD84_24165).
5. S-(Hercyn-2-yl)-L-cysteine S-oxide => Ergothioneine. Reaction R11023.

Histidine degradation, histidine => N-formiminoglutamate => glutamate (module M00045, partly present)
1. L-Histidine => Urocanate. L-Histidine <=> Urocanate + Ammonia (R01168, EC 4.3.1.3). Catalysed by histidine ammonia-lyase: hutH (KGD84_10195).
2. Urocanate => 4-Imidazolone-5-propanoate. 4-Imidazolone-5-propanoate <=> Urocanate + H2O (R02914, EC 4.2.1.49). Catalysed by urocanate hydratase: KGD84_10200.
3. 4-Imidazolone-5-propanoate => N-Formimino-L-glutamate. 4-Imidazolone-5-propanoate + H2O <=> N-Formimino-L-glutamate (R02288, EC 3.5.2.7). Catalysed by imidazolonepropionase: hutI (KGD84_10215), KGD84_23940.
4. N-Formimino-L-glutamate => N-Formyl-L-glutamate. Reaction R02286.
5. N-Formyl-L-glutamate => L-Glutamate. Reaction R00525.

Further reactions
Imidazole-4-acetaldehyde => Imidazole-4-acetate. Imidazole-4-acetaldehyde + NAD+ + H2O <=> Imidazole-4-acetate + NADH + H+ (R04065, EC 1.2.1.3). Catalysed by aldehyde dehydrogenase (NAD+): KGD84_07865, KGD84_08940, KGD84_13225, KGD84_14650.

Modules complete in this genome
Histidine biosynthesis, PRPP => histidine (M00026)
